Protein lipoylation via endogenous pathway in Roseovarius nubinhibens ISM

Class: Protein modification. Proteins placed by automatic annotation (unreviewed entries).

Sub-pathway: protein N(6)-(lipoyl)lysine from octanoyl-[acyl-carrier-protein]
Step 1 of 2: lipoyl(octanoyl) transferase (EC 2.3.1.181). Genes: lipB (ISM_04835, A3SJQ9)
  octanoyl-[ACP] + L-lysyl-[protein] = N(6)-octanoyl-L-lysyl-[protein] + holo-[ACP] + H(+) [RHEA:17665]
Step 2 of 2: lipoyl synthase (EC 2.8.1.8). Genes: lipA (ISM_16215, A3SPN7)
  [[Fe-S] cluster scaffold protein carrying a second [4Fe-4S](2+) cluster] + N(6)-octanoyl-L-lysyl-[protein] + 2 oxidized [2Fe-2S]-[ferredoxin] + 2 S-adenosyl-L-methionine + 4 H(+) = [[Fe-S] cluster scaffold protein] + N(6)-[(R)-dihydrolipoyl]-L-lysyl-[protein] + 4 Fe(3+) + 2 hydrogen sulfide + 2 5'-deoxyadenosine + 2 L-methionine + 2 reduced [2Fe-2S]-[ferredoxin] [RHEA:16585]
